AGORA2 Varibaculum cambriense DNF00696: Unassigned
Organism: Varibaculum cambriense DNF00696
3 reactions and 2 genes.

- ATP + D-glycerate => 3-Phospho-D-glycerate + ADP + H+ in the cytosol. ATP:(R)-Glycerate 3-Phosphotransferase Ec:2.7.1.31, encoded by Varibaculum_cambriense_DNF00696__.RAST.CDS.1061.
- Isocitrate + NADP+ <=> oxalatosuccinate(3-) + H+ + NADPH in the cytosol. Isocitrate:NADP+ Oxidoreductase (Decarboxylating) Ec:1.1.1.42, encoded by Varibaculum_cambriense_DNF00696__.RAST.CDS.975.
- oxalatosuccinate(3-) + H+ => 2-Oxoglutarate + CO2 in the cytosol. Oxalosuccinate:NADP+ Oxidoreductase (Decarboxylating) Ec:1.1.1.42, encoded by Varibaculum_cambriense_DNF00696__.RAST.CDS.975.

Genes: Varibaculum_cambriense_DNF00696__.RAST.CDS.975, Varibaculum_cambriense_DNF00696__.RAST.CDS.1061